A KEGG organism pathway
Organism: Rhinolophus hipposideros (lesser horseshoe bat) (Eukaryotes > Animals > Mammals > Chiroptera)
Projected from a reference pathway through KEGG orthologs, so not all of it need apply to this organism.
Only part of this genome's gene assignments is listed here.

## Interactions and regulation (reference wiring, genes placed by orthology)
- BMP2/BMP4/BMP6 activates BMPR1A/BMPR1B.
- BMPR1A/BMPR1B activates SMAD1/SMAD5 by phosphorylation.
- BMPR1A/BMPR1B binds BMPR2/ACVR2A and HJV.
- The complex of Fe3+ + TF/LOC308507672 activates TFRC.
- TFRC activates the complex of TFR2 + HFE.
- The complex of TFR2 + HFE binds HJV.
- Fe3+ binds TF/LOC308507672.
- RGMA binds BMPR1A/BMPR1B.
- HFE binds TFR2.
- GREM2/GREM1 inhibits BMP2 group (BMP2, BMP4, BMP5, BMP6, BMP7, GDF5, AMH, LOC308500296, LOC308500884).
- BMP2 group activates BMPR2/AMHR2.
- LOC308500676 inhibits BMP2 group.
- CHRD inhibits BMP2 group.
- BMP2/BMP4 activates BMPR1A/BMPR1B.
- NOG inhibits BMP2 group.
- BAMBI inhibits BMPR1A/BMPR1B.
- SMAD1/SMAD5 induces expression of ID2 group (ID2, ID4, LOC308491539, LOC308510375).
- MAPK1/MAPK3 inhibits SMAD1/SMAD5 and SMAD2/SMAD3.
- THBS1 inhibits LTBP1.
- LTBP1 inhibits TGFB1/TGFB2/TGFB3.
- DCN inhibits TGFB1/TGFB2/TGFB3.
- IFNG indirectly activates SMAD6.
- SMAD6 inhibits SMAD2/SMAD3 and SMAD1/SMAD5.
- TNF indirectly activates SMAD6.
- ZFYVE16/ZFYVE9 dissociates from SMAD2/SMAD3.
- SMAD2/SMAD3 activates the complex of TFDP1 + E2F4/E2F5 + RBL1.
- The complex of TFDP1 + E2F4/E2F5 + RBL1 represses expression of MYC.
- The complex of SKP1/LOC308498772/LOC308503947 + CUL1 + RBX1 inhibits SMAD2/SMAD3.
- SKI binds the complex of NCOR1 + SKIL + HDAC2/HDAC1/LOC308492267 + SIN3A.
- FMOD inhibits TGFB1/TGFB2/TGFB3.
- LRRC32/NRROS activates TGFB1/TGFB2/TGFB3 by binding.
- FST inhibits INHBA/INHBC/INHBE.
- INHBA/INHBC/INHBE activates ACVR2A/ACVR2B.
- INHBA/INHBC/INHBE inhibits TGFB1/TGFB2/TGFB3 and NODAL.
- NODAL activates ACVR2A/ACVR2B.
- LOC308493299/LOC308493319 inhibits TGFB1/TGFB2/TGFB3 and NODAL.
- PPP2R1A group (PPP2R1A, PPP2R1B, PPP2CA, PPP2CB) activates RPS6KB1/RPS6KB2 by dephosphorylation.
- ACVR1C activates SMAD2/SMAD3 by phosphorylation.

## Genes
- SKP1 (308491469): S-phase kinase-associated protein 1 [K03094]
- LOC308498772 (308498772): S-phase kinase-associated protein 1 [K03094]
- LOC308503947 (308503947): S-phase kinase-associated protein 1 [K03094]
- TNF (308492144): tumor necrosis factor superfamily, member 2 [K03156]
- CUL1 (308492923): cullin 1 [K03347]
- PPP2R1A (308490567): serine/threonine-protein phosphatase 2A regulatory subunit A [K03456]
- PPP2R1B (308503275): serine/threonine-protein phosphatase 2A regulatory subunit A [K03456]
- RBX1 (308501740): E3 ubiquitin-protein ligase RBX1 [K03868; EC 2.3.2.32]
- MAPK1 (308492400): mitogen-activated protein kinase 1/3 [K04371; EC 2.7.11.24]
- MAPK3 (308493891): mitogen-activated protein kinase 1/3 [K04371; EC 2.7.11.24]
- MYC (308506816): Myc proto-oncogene protein [K04377]
- PPP2CA (308491468): serine/threonine-protein phosphatase 2A catalytic subunit [K04382; EC 3.1.3.16]
- PPP2CB (308497050): serine/threonine-protein phosphatase 2A catalytic subunit [K04382; EC 3.1.3.16]
- CREBBP (308493412): E1A/CREB-binding protein [K04498; EC 2.3.1.48]
- EP300 (308502650): E1A/CREB-binding protein [K04498; EC 2.3.1.48]
- SMAD2 (308510009): mothers against decapentaplegic homolog 2 [K04500]
- ROCK1 (308510008): Rho-associated protein kinase 1 [K04514; EC 2.7.11.39]
- NCOR1 (308488165): nuclear receptor co-repressor 1 [K04650]
- CHRD (308510490): chordin [K04657]
- NOG (308488634): noggin [K04658]
- DCN (308502665): decorin [K04660]
- FST (308499830): follistatin [K04661]
- BMP4 (308497643): bone morphogenetic protein 4 [K04662]
- BMP5 (308490693): bone morphogenetic protein 5 [K04663]
- GDF5 (308491149): growth differentiation factor 5 [K04664]
- AMH (308508985): anti-mullerian hormone [K04665]
- NODAL (308507938): nodal [K04666]
- INHBA (308510456): inhibin beta A chain [K04667]
- LOC308493299 (308493299): left-right determination factor [K04668]
- LOC308493319 (308493319): left-right determination factor [K04668]
- ACVR2A (308498737): activin receptor type-2A [K04670; EC 2.7.11.30]
- BMPR2 (308498800): bone morphogenetic protein receptor type-2 [K04671; EC 2.7.11.30]
- AMHR2 (308502395): anti-mullerian hormone receptor type-2 [K04672; EC 2.7.11.30]
- BMPR1A (308508254): bone morphogenetic protein receptor type-1A [K04673; EC 2.7.11.30]
- SMAD1 (308508653): mothers against decapentaplegic homolog 1 [K04676]
- SMAD6 (308498464): mothers against decapentaplegic homolog 6 [K04677]
- ZFYVE16 (308499635): MAD, mothers against decapentaplegic interacting protein [K04679]
- ZFYVE9 (308501343): MAD, mothers against decapentaplegic interacting protein [K04679]
- RBL1 (308491198): retinoblastoma-like protein 1 [K04681]
- E2F4 (308490510): transcription factor E2F4/5 [K04682]
- E2F5 (308507001): transcription factor E2F4/5 [K04682]
- TFDP1 (308497071): transcription factor Dp-1 [K04683]
- IFNG (308502196): interferon gamma [K04687]
- RPS6KB1 (308488818): ribosomal protein S6 kinase beta [K04688; EC 2.7.11.1]
- RPS6KB2 (308504370): ribosomal protein S6 kinase beta [K04688; EC 2.7.11.1]
- LOC308492267 (308492267): histone deacetylase 1/2 [K06067; EC 3.5.1.98]
- HDAC2 (308495837): histone deacetylase 1/2 [K06067; EC 3.5.1.98]
- HDAC1 (308500836): histone deacetylase 1/2 [K06067; EC 3.5.1.98]
- TFRC (308504352): transferrin receptor [K06503]
- FBN1 (308497766): fibrillin 1 [K06825]
- FMOD (308487572): fibromodulin [K08121]
- BAMBI (308496208): BMP and activin membrane-bound inhibitor [K10162]
- SIN3A (308498302): paired amphipathic helix protein Sin3a [K11644]
- TGFB1 (308490146): transforming growth factor beta-1 [K13375]
- TGFB2 (308493298): transforming growth factor beta-2 [K13376]
- TGFB3 (308497375): transforming growth factor beta-3 [K13377]
- ACVR1C (308498911): activin receptor type-1C [K13568; EC 2.7.11.30]
- BMPR1B (308501136): bone morphogenetic protein receptor type-1B [K13578; EC 2.7.11.30]
- ACVR2B (308507568): activin receptor type-2B [K13596; EC 2.7.11.30]
- TF (308507464): transferrin [K14736]
- LOC308507672 (308507672): transferrin [K14736]
- BMP6 (308500799): bone morphogenetic protein 6 [K16620]
- BMP7 (308490913): bone morphogenetic protein 7 [K16621]
- LOC308500296 (308500296): bone morphogenetic protein 8 [K16622]
- LOC308500884 (308500884): bone morphogenetic protein 8 [K16622]
- SMAD5 (308491494): mothers against decapentaplegic homolog 5 [K16790]
- THBS1 (308498233): thrombospondin 1 [K16857]
- LOC308491539 (308491539): DNA-binding protein inhibitor ID2 [K17693]
- ID2 (308505776): DNA-binding protein inhibitor ID2 [K17693]
- LOC308510375 (308510375): DNA-binding protein inhibitor ID2 [K17693]
- ID4 (308500502): DNA-binding protein inhibitor ID4 [K17695]
- SKIL (308488239): Ski-like protein [K18499]
- LOC308500676 (308500676): neuroblastoma suppressor of tumorigenicity 1 [K19558]
- LTBP1 (308505609): latent transforming growth factor beta binding protein 1 [K19559]
- BMP2 (308491248): bone morphogenetic protein 2 [K21283]
- INHBC (308502460): inhibin beta C chain [K22688]
- INHBE (308501973): inhibin beta E chain [K22689]
- RGMA (308493947): repulsive guidance molecule A [K23096]
- HJV (308487274): hemojuvelin [K23100]
- GREM2 (308493354): gremlin [K23318]
- GREM1 (308497614): gremlin [K23318]
- SMAD3 (308497140): mothers against decapentaplegic homolog 3 [K23605]
- TFR2 (308499704): transferrin receptor protein 2 [K23910]
- IGSF1 (308495285): immunoglobulin superfamily member 1 [K26168]
- EMP3 (308490265): epithelial membrane protein 3 [K26257]
- LRRC32 (308503514): transforming growth factor beta activator LRRC32 [K26316]
- NRROS (308488528): transforming growth factor beta activator LRRC33 [K26317]
- SKI (308500403): Ski oncogene [K26503]
- HFE (308510677): hereditary hemochromatosis protein [K26535]

Name of this pathway: TGF-beta signaling pathway - Rhinolophus hipposideros (lesser horseshoe bat)
KEGG pathway rhii04350
Class: Environmental Information Processing > Signal transduction
